# Cagra.3356s0071 targets

Organism: Capsella grandiflora
Source: PlantRegMap
Method: promoter motif matches that lie in conserved elements or pass the FunTFBS conservation filter

Targets with a functional binding site (FunTFBS) (20):
Cagra.0824s0007, Cagra.1873s0003, Cagra.1383s0016, Cagra.1822s0082, Cagra.3807s0022, Cagra.0568s0109, Cagra.0301s0111, Cagra.2007s0043, Cagra.1742s0011, Cagra.4306s0014, Cagra.1383s0017, Cagra.8209s0006, Cagra.0568s0018, Cagra.0824s0006, Cagra.2337s0005, Cagra.0645s0027, Cagra.1004s0007, Cagra.2238s0028, Cagra.2406s0001, Cagra.1777s0028

Targets with a motif in a conserved element (93):
Cagra.0056s0012, Cagra.0056s0020, Cagra.0062s0034, Cagra.0062s0038, Cagra.0149s0011, Cagra.0202s0028, Cagra.0255s0031, Cagra.0255s0032, Cagra.0306s0002, Cagra.0316s0071, Cagra.0342s0026, Cagra.0380s0048, Cagra.0434s0024, Cagra.0562s0047, Cagra.0562s0053, Cagra.0567s0018, Cagra.0568s0066, Cagra.0605s0018, Cagra.0605s0038, Cagra.0612s0033, Cagra.0612s0078, Cagra.0683s0006, Cagra.0716s0002, Cagra.0751s0018, Cagra.0807s0008,
Cagra.0839s0006, Cagra.0860s0011, Cagra.0891s0047, Cagra.0906s0024, Cagra.0925s0011, Cagra.0926s0123, Cagra.0932s0015, Cagra.0993s0056, Cagra.1013s0032, Cagra.10399s0006, Cagra.10637s0002, Cagra.10637s0003, Cagra.1110s0004, Cagra.11220s0006, Cagra.1268s0028, Cagra.1383s0015, Cagra.15036s0037, Cagra.1504s0066, Cagra.1508s0172, Cagra.1517s0003, Cagra.1517s0004, Cagra.1517s0045, Cagra.1561s0063, Cagra.15822s0007, Cagra.1597s0015,
Cagra.1642s0081, Cagra.1655s0021, Cagra.1655s0053, Cagra.1671s0081, Cagra.1671s0210, Cagra.1681s0047, Cagra.1742s0041, Cagra.1968s0012, Cagra.2007s0019, Cagra.2007s0051, Cagra.2117s0038, Cagra.2231s0002, Cagra.2240s0032, Cagra.2350s0068, Cagra.2407s0002, Cagra.2407s0003, Cagra.2460s0035, Cagra.2471s0045, Cagra.2489s0003, Cagra.2783s0001, Cagra.2925s0044, Cagra.3025s0005, Cagra.3132s0013, Cagra.3517s0004, Cagra.3517s0006,
Cagra.3527s0032, Cagra.3675s0008, Cagra.3807s0012, Cagra.3954s0013, Cagra.4003s0037, Cagra.4243s0024, Cagra.4306s0008, Cagra.4326s0004, Cagra.4686s0012, Cagra.5414s0002, Cagra.5414s0045, Cagra.5575s0006, Cagra.6152s0004, Cagra.6152s0005, Cagra.6254s0005, Cagra.6333s0005, Cagra.6942s0026, Cagra.6952s0020
